Photosystem I in Bremerella volcania Pan97

Genome GCF_007748115.1 (Planctomycetota); 1 of 17 orthologous groups present.

- Ycf37, Photosystem I assembly protein Ycf37, contains TPR repeats (COG5714): Pan97_RS08420 (WP_144971654.1, 942 aa)
Not found in this genome: PsaA (COG5701), PsaB (COG5702), PsaC (COG5703), PsaD (COG5704), PsaE (COG5705), PsaF (COG5706), PsaI (COG5707), PsaJ (COG5708), PsaK (COG5709), PsaL (COG5710), PsaM (COG5711), Ycf4 (COG5712), Ycf3 (COG5713), Ycf33 (COG5715), LHCA5 (COG5743), PsaX (COG5745)
